Arginine and proline metabolism - Flavobacterium enshiense
KEGG pathway feh00330
Organism: Flavobacterium enshiense (Prokaryotes > Bacteria > Bacteroidota > Flavobacterium)
Genes are placed on KEGG's reference pathway by orthology. The organism may not use every step.
Class: Metabolism > Amino acid metabolism

## Proline degradation, proline => glutamate (module M00970, complete in this genome)
1) L-Proline => (S)-1-Pyrroline-5-carboxylate. L-Proline + Quinone <=> (S)-1-Pyrroline-5-carboxylate + Hydroquinone (R01253, EC 1.5.5.2). Catalysed by proline dehydrogenase: LZF87_10755.
2) (S)-1-Pyrroline-5-carboxylate <=> L-Glutamate 5-semialdehyde. L-Glutamate 5-semialdehyde <=> (S)-1-Pyrroline-5-carboxylate + H2O (R03314). Non-enzymatic.
3) L-Glutamate 5-semialdehyde => L-Glutamate. L-Glutamate 5-semialdehyde + NADP+ + H2O <=> L-Glutamate + NADPH + H+ (R13148, EC 1.2.1.88). Catalysed by 1-pyrroline-5-carboxylate dehydrogenase: pruA (LZF87_01200).

## Polyamine biosynthesis, arginine => agmatine => putrescine => spermidine (module M00133, partly present)
1) L-Arginine => Agmatine. L-Arginine <=> Agmatine + CO2 (R00566, EC 4.1.1.19). Catalysed by arginine decarboxylase: LZF87_10765.
2) Agmatine => Putrescine. Agmatine + H2O <=> Putrescine + Urea (R01157, EC 3.5.3.11). Catalysed by agmatinase: LZF87_05580.
3) New starting compound: S-Adenosyl-L-methionine => S-Adenosylmethioninamine. Reaction R00178. No gene is listed for this step.
4) S-Adenosylmethioninamine + Putrescine => Spermidine. Reaction R01920. No gene is listed for this step.

## Further reactions
L-Ornithine <=> L-Glutamate 5-semialdehyde. L-Ornithine + 2-Oxoglutarate <=> L-Glutamate 5-semialdehyde + L-Glutamate (R00667, EC 2.6.1.13). Catalysed by ornithine--oxo-acid transaminase: rocD (LZF87_11520).
Putrescine => N-Acetylputrescine. Acetyl-CoA + Putrescine <=> CoA + N-Acetylputrescine (R01154, EC 2.3.1.57). Catalysed by diamine N-acetyltransferase: LZF87_00035.
L-Glutamate 5-semialdehyde => L-Glutamate. L-Glutamate 5-semialdehyde + NAD+ + H2O <=> L-Glutamate + NADH + H+ (R00245, EC 1.2.1.88). Catalysed by 1-pyrroline-5-carboxylate dehydrogenase: pruA.
(S)-1-Pyrroline-5-carboxylate => L-Glutamate. (S)-1-Pyrroline-5-carboxylate + NAD+ + 2 H2O <=> L-Glutamate + NADH + H+ (R00707, EC 1.2.1.88). Catalysed by 1-pyrroline-5-carboxylate dehydrogenase: pruA.
L-4-Hydroxyglutamate semialdehyde => L-erythro-4-Hydroxyglutamate. L-erythro-4-Hydroxyglutamate + NADH + H+ <=> L-4-Hydroxyglutamate semialdehyde + NAD+ + H2O (R05051, EC 1.2.1.88). Catalysed by 1-pyrroline-5-carboxylate dehydrogenase: pruA.
L-erythro-4-Hydroxyglutamate => (4R)-4-Hydroxy-2-oxoglutarate. L-erythro-4-Hydroxyglutamate + 2-Oxoglutarate <=> (4R)-4-Hydroxy-2-oxoglutarate + L-Glutamate (R05052, EC 2.6.1.1). Catalysed by aspartate aminotransferase: LZF87_01215, LZF87_08040.
L-1-Pyrroline-3-hydroxy-5-carboxylate => L-erythro-4-Hydroxyglutamate. L-1-Pyrroline-3-hydroxy-5-carboxylate + NAD+ + 2 H2O <=> L-erythro-4-Hydroxyglutamate + NADH + H+ (R04444, EC 1.2.1.88). Catalysed by 1-pyrroline-5-carboxylate dehydrogenase: pruA.
L-1-Pyrroline-3-hydroxy-5-carboxylate => L-erythro-4-Hydroxyglutamate. L-1-Pyrroline-3-hydroxy-5-carboxylate + NADP+ + 2 H2O <=> L-erythro-4-Hydroxyglutamate + NADPH + H+ (R04445, EC 1.2.1.88). Catalysed by 1-pyrroline-5-carboxylate dehydrogenase: pruA.

## Modules complete in this genome
Proline degradation, proline => glutamate (M00970)
